Carbohydrate-active enzymes of one genome, by CAZy family (locus or protein name [GenBank protein]).
Glycoside Hydrolases (GH) in 30 proteins; GlycosylTransferases (GT) in 34 proteins; Carbohydrate Esterases (CE) in 2 proteins; Carbohydrate-Binding Modules (CBM) in 6 proteins

GH3
  Q1A94_17840 (BglX) [WOL26809.1]
  Q1A94_15690 [WOL26408.1]
  Q1A94_07820 (NagZ) [WOL30367.1]
GH8
  Q1A94_12700 (BcsZ) [WOL30396.1]
  Q1A94_09485 (BcsZ) [WOL29792.1]
GH13
  Q1A94_05335 (TreC) [WOL29032.1]
GH17
  Q1A94_08335 [WOL29577.1]
GH17+GT2
  Q1A94_18965 [WOL27015.1]
GH19
  Q1A94_13580 [WOL26009.1]
  Q1A94_09615 [WOL29817.1]
GH23
  Q1A94_19330 (MltF) [WOL27083.1]
  Q1A94_08085 [WOL29527.1]
  Q1A94_07755 [WOL29465.1]
GH23+CBM50+CBM50
  Q1A94_17105 [WOL26679.1]
GH32
  Q1A94_11835 [WOL30229.1]
GH50
  Q1A94_05750 [WOL29113.1]
GH73
  Q1A94_16205 (FlgJ) [WOL26508.1]
GH77
  Q1A94_09750 (MalQ) [WOL29843.1]
GH102
  Q1A94_02215 [WOL28471.1]
GH103
  Q1A94_03525 [WOL28715.1]
  Q1A94_03490 (MltB) [WOL28708.1]
GH104
  Q1A94_10325 [WOL29950.1]
GH186
  Q1A94_22890 [WOL27742.1]
GHnc
  Q1A94_24735 [WOL30512.1]
  Q1A94_01620 [WOL30488.1]
  Q1A94_07235 [WOL29367.1]
  Q1A94_07305 (MltG) [WOL29381.1]
  Q1A94_03495 [WOL28709.1]
GT2
  Q1A94_12690 (BcsA) [WOL25844.1]
  Q1A94_22340 [WOL27635.1]
  Q1A94_22885 (MdoH) [WOL27741.1]
  Q1A94_12220 (ArnC) [WOL30299.1]
  Q1A94_22540 [WOL30461.1]
  Q1A94_09475 (BcsA) [WOL29790.1]
  Q1A94_08840 [WOL29675.1]
GT4
  Q1A94_19790 [WOL27166.1]
  Q1A94_22345 [WOL27636.1]
  Q1A94_22405 [WOL27648.1]
  Q1A94_22365 [WOL27640.1]
  Q1A94_08850 [WOL29677.1]
  Q1A94_10460 [WOL29969.1]
  Q1A94_08845 [WOL29676.1]
GT5
  Q1A94_09755 (GlgA) [WOL29844.1]
GT9
  Q1A94_22415 (WaaF) [WOL27650.1]
  Q1A94_22410 (WaaC) [WOL27649.1]
  Q1A94_23995 [WOL27946.1]
GT19
  Q1A94_18850 (LpxB) [WOL26993.1]
GT28
  Q1A94_04955 (MurG) [WOL28962.1]
GT30
  Q1A94_22295 (WaaA) [WOL27627.1]
GT35
  Q1A94_23050 [WOL27772.1]
GT51
  Q1A94_22750 [WOL27715.1]
  Q1A94_20545 (MrcB) [WOL27302.1]
  Q1A94_01715 (MtgA) [WOL30489.1]
  Q1A94_21605 (PbpC) [WOL30457.1]
GT83
  Q1A94_12345 (ArnT) [WOL25779.1]
  Q1A94_12205 (ArnT) [WOL30296.1]
GT104
  Q1A94_07510 (EarP) [WOL29421.1]
GT119
  Q1A94_04950 (FtsW) [WOL30340.1]
  Q1A94_03485 (RodA) [WOL30318.1]
GT121
  Q1A94_22330 [WOL27634.1]
GTnc
  Q1A94_12110 [WOL30278.1]
CE4
  Q1A94_15755 (PuuE) [WOL26420.1]
CE11
  Q1A94_04985 (LpxC) [WOL28968.1]
CBM48+GH13
  Q1A94_09740 (GlgX) [WOL29841.1]
  Q1A94_09730 (GlgB) [WOL29839.1]
CBM50
  Q1A94_18765 [WOL26978.1]
  Q1A94_23490 (LysM) [WOL27853.1]
  Q1A94_22150 [WOL30459.1]

This is Pseudomonas fragi EH-H1.